EMBL GEMs Halolactibacillus alkaliphilus CGMCC 1 6843: Methionine Metabolism
Organism: Halolactibacillus alkaliphilus CGMCC 1 6843
19 reactions and 12 genes.
The model file names no subsystems; reactions are grouped by the subsystem or pathway that their identifiers have in BiGG, VMH, KEGG or MetaCyc, so a group may be only a fragment of its pathway.

- Acetyl-CoA + L-Homoserine <-> CoA + O Acetyl L homoserine in the cytosol. Homoserine O trans acetylase (EC 2.3.1.31), encoded by WP_089801892.1 or WP_089803261.1.
- Hydrogen sulfide + O Acetyl L homoserine -> Acetate + H+ + L-Homocysteine in the cytosol. O acetylhomoserine  thiol  lyase (EC 2.5.1.49), encoded by WP_089799988.1 or WP_089801716.1 or WP_089801892.1 or WP_089803477.1.
- 5-Methyltetrahydrofolate + L-Homocysteine -> H+ + L-Methionine + 5,6,7,8-Tetrahydrofolate in the cytosol. Methionine synthase (EC 2.1.1.13), encoded by WP_089801910.1.
- ATP + H2O + L-Methionine -> S-Adenosyl-L-methionine + Phosphate + Diphosphate in the cytosol. Methionine adenosyltransferase (EC 2.5.1.6), encoded by WP_089803332.1.
- S-Adenosyl-L-methionine + Cytosine <-> S-Adenosyl-L-homocysteine + H+ + 5-Methylcytosine in the cytosol. Cytosine 5 methyltransferase (EC 2.1.1.37), no gene assigned.
- S-Adenosyl-L-homocysteine + H2O -> Adenine + S-Ribosyl-L-homocysteine in the cytosol. S-adenosylhomocysteine nucleosidase (EC 3.2.2.9), encoded by WP_089800409.1.
- S-Ribosyl-L-homocysteine -> 4,5-dihydroxy-2,3-pentanedione + L-Homocysteine in the cytosol. S-ribosylhomocysteine cleavage enzyme (EC 4.4.1.21), encoded by WP_089801735.1.
- 4,5-dihydroxy-2,3-pentanedione -> (2R,4S)-2-methyl-2,4-dihydroxydihydrofuran-3-one in the cytosol. 4,5-dihydroxy-2,3-pentanedione cyclization (spontaneous), spontaneous (no gene).
- H2O + (2R,4S)-2-methyl-2,4-dihydroxydihydrofuran-3-one -> (2R,4S)-2-methyl-2,3,3,4-tetrahydroxytetrahydrofuran in the cytosol. (2R,4S)-2-methyl-2,3,3,4-tetrahydroxytetrahydrofuran synthesis (spontaneous), spontaneous (no gene).
- 5-Methyltetrahydrofolate + L-Homocysteine -> L-Methionine + 5,6,7,8-Tetrahydrofolate in the cytosol. METS (EC 2.1.1.13), encoded by WP_089801910.1.
- H2O + L-Methionine -> 2-Oxobutanoate + Ammonium + Methanethiol in the cytosol. Methionine g lyase (EC 4.4.1.11), encoded by WP_089801716.1 or WP_089802898.1.
- L-Cysteine + O Acetyl L homoserine -> Acetate + L-Cystathionine + H+ in the cytosol. Metb1 (EC 2.5.1.48), encoded by WP_089801716.1.
- L-Cystathionine + H2O -> 2-Oxobutanoate + L-Cysteine + Ammonium in the cytosol. Cystathionine g lyase (EC 4.4.1.1), encoded by WP_089801716.1.
- L-Cysteine + O-Succinyl-L-homoserine -> L-Cystathionine + H+ + Succinate in the cytosol. O-succinylhomoserine lyase (L-cysteine) (EC 2.5.1.48), encoded by WP_089801716.1 or WP_089801892.1.
- L-Cystathionine + H2O -> L-Homocysteine + Ammonium + Pyruvate in the cytosol. Cystathionine b-lyase (EC 4.4.1.8), encoded by WP_089801456.1 or WP_089803344.1.
- L-Homoserine + Succinyl-CoA -> CoA + O-Succinyl-L-homoserine in the cytosol. Homoserine O-succinyltransferase (EC 2.3.1.46), encoded by WP_089803261.1.
- Hydrogen sulfide + O-Succinyl-L-homoserine -> L-Homocysteine + Succinate in the cytosol. O succinylhomoserine lyase  H2S (EC 2.5.1.-, 2.5.1.48), encoded by WP_089801456.1.
- Hydrogen sulfide + O-Succinyl-L-homoserine -> H+ + L-Homocysteine + Succinate in the cytosol. O-succinylhomoserine lyase (H2S) (EC 2.5.1.48), encoded by WP_089801716.1 or WP_089801892.1.
- H2O + O-Succinyl-L-homoserine -> 2-Oxobutanoate + H+ + Ammonium + Succinate in the cytosol. O succinylhomoserine lyase  elimination   reversible (EC 4.2.99.9), encoded by WP_089801456.1 or WP_089801716.1.

Genes: WP_089800409.1, WP_089799988.1, WP_089801716.1, WP_089801892.1, WP_089803477.1, WP_089801456.1, WP_089803344.1, WP_089803261.1, WP_089803332.1, WP_089802898.1, WP_089801910.1, WP_089801735.1